MapMan bin: Solute transport > carrier-mediated transport > DMT superfamily > NST-TPT group > nucleotide sugar transporter (UUAT)
Species: Amborella trichopoda
Database: MapMan bin assignment (PLAZA 5.0)
Identifier: 24.2.1.1.11
Parent bin: Solute transport > carrier-mediated transport > DMT superfamily > NST-TPT group

Genes assigned to this bin (3):
- ATR0721G091
- ATR0757G123
- ATR1159G088
